EMBL GEMs Neorickettsia helminthoeca str Oregon: Transport, Outer Membrane Porin
Organism: Neorickettsia helminthoeca str Oregon
18 reactions.
The model file names no subsystems; reactions are grouped by the subsystem or pathway that their identifiers have in BiGG, VMH, KEGG or MetaCyc, so a group may be only a fragment of its pathway.

1. LalaDgluMdap (tripeptide) transport via diffusion (extracellular to periplasm) (3PEPTtex)
   L-alanine-D-glutamate-meso-2,6-diaminoheptanedioate [extracellular space] <-> L-alanine-D-glutamate-meso-2,6-diaminoheptanedioate [periplasm]

2. LalaDgluMdapDala (pentapeptide) transport via diffusion (extracellular to periplasm) (4PEPTtex)
   L-alanine-D-glutamate-meso-2,6-diaminoheptanedioate-D-alanine [extracellular space] <-> L-alanine-D-glutamate-meso-2,6-diaminoheptanedioate-D-alanine [periplasm]

3. GlcNAc-anhMurNAc transport via diffusion (extracellular to periplasm) (ANHGMtex)
   N-Acetyl-D-glucosamine(anhydrous)N-Acetylmuramic acid [extracellular space] <-> N-Acetyl-D-glucosamine(anhydrous)N-Acetylmuramic acid [periplasm]

4. D-Alanine transport via diffusion (extracellular to periplasm) (DALAtex)
   D-Alanine [extracellular space] <-> D-Alanine [periplasm]

5. Iron (II) transport via diffusion (extracellular to periplasm) (FE2tex)
   Fe2+ [extracellular space] <-> Fe2+ [periplasm]

6. Iron (III) transport via diffusion (extracellular to periplasm) (FE3tex)
   Fe3+ [extracellular space] <-> Fe3+ [periplasm]

7. Glycero-3-phosphoethanolamine transport via diffusion (extracellular to periplasm) (G3PEtex)
   Sn-Glycero-3-phosphoethanolamine [extracellular space] <-> Sn-Glycero-3-phosphoethanolamine [periplasm]

8. Glycerophoglycerol transport via diffusion (extracellular to periplasm) (G3PGtex)
   Glycerophosphoglycerol [extracellular space] <-> Glycerophosphoglycerol [periplasm]

9. Glycine betaine transport via diffusion (extracellular to periplasm) (GLYBtex)
   Glycine betaine [extracellular space] <-> Glycine betaine [periplasm]

10. Glycerol transport via diffusion (extracellular to periplasm) (GLYCtex)
   Glycerol [extracellular space] <-> Glycerol [periplasm]

11. H2O transport via diffusion (extracellular to periplasm) (H2Otex)
   H2O [extracellular space] <-> H2O [periplasm]
   Genes: none (spontaneous)

12. H2s transport via diffusion (extracellular to periplasm) (H2Stex)
   Hydrogen sulfide [extracellular space] <-> Hydrogen sulfide [periplasm]

13. Hydrogen transport via diffusion (extracellular to periplasm) (H2tex)
   H2 [extracellular space] <-> H2 [periplasm]

14. Magnesium (Mg+2) transport via diffusion (extracellular to periplasm) (MG2tex)
   Magnesium [extracellular space] <-> Magnesium [periplasm]

15. Ammonia transport via diffusion (extracellular to periplasm) (NH4tex)
   Ammonium [extracellular space] <-> Ammonium [periplasm]
   Genes: none (spontaneous)

16. Nitrite transport via diffusion (extracellular to periplasm) (NO2tex)
   Nitrite [extracellular space] <-> Nitrite [periplasm]

17. Ornithine transport via diffusion (extracellular to periplasm) (ORNtex)
   Ornithine [extracellular space] <-> Ornithine [periplasm]

18. Shikimate transport via diffusion (extracellular to periplasm) (SKMtex)
   Shikimate [extracellular space] <-> Shikimate [periplasm]